One subsystem of Path2Models BMID000000141971, a genome-scale metabolic model of Clostridium ljungdahlii (strain ATCC 55383 / DSM 13528 / PETC): 30 reactions and 66 genes.
The model assigns no subsystems; reactions are grouped by the KEGG pathway of their KEGG reaction, so a group may be only a fragment of its pathway. Arrows are two-way because the pipeline did not curate directions.

- ATP + L-aspartate(1-) <-> 4-phosphonato-L-aspartic acid(2-) + ADP in the intracellular. ATP:L-aspartate 4-phosphotransferase (EC 2.7.2.4), encoded by CLJU_c32890 or CLJU_c38320 or MetaCyc_GHMO_3288_MONOMER or MetaCyc_GHMO_3831_MONOMER.
- H(+) + 4-phosphonato-L-aspartic acid(2-) + NADPH <-> L-aspartate 4-semialdehyde + NADP(+) + phosphate in the intracellular. L-Aspartate-4-semialdehyde:NADP+ oxidoreductase (phosphorylating) (EC 1.2.1.11), encoded by CLJU_c34570 or MetaCyc_GHMO_3456_MONOMER.
- H(+) + NADH(2-) + L-aspartate 4-semialdehyde <-> L-homoserine zwitterion + NAD(+) in the intracellular. L-Homoserine:NAD+ oxidoreductase (EC 1.1.1.3), encoded by CLJU_c07150 or CLJU_c10090.
- H(+) + O-phosphonato-L-homoserine(2-) + ADP <-> ATP + L-homoserine zwitterion in the intracellular. ATP:L-homoserine O-phosphotransferase (EC 2.7.1.39), encoded by CLJU_c07160 or MetaCyc_GHMO_716_MONOMER.
- H(+) + L-aspartate 4-semialdehyde + NADPH <-> L-homoserine zwitterion + NADP(+) in the intracellular. L-homoserine:NADP+ oxidoreductase (EC 1.1.1.3), encoded by CLJU_c07150 or CLJU_c10090 or MetaCyc_GHMO_715_MONOMER or MetaCyc_GHMO_1009_MONOMER.
- H(+) + 3-hydroxypyruvate + NADPH <-> D-glycerate + NADP(+) in the intracellular. D-Glycerate:NADP+ 2-oxidoreductase (EC 1.1.1.79, 1.1.1.81, 1.1.1.92), encoded by CLJU_c33430.
- H(+) + 3-phospho-D-glycerate + ADP <-> D-glycerate + ATP in the intracellular. ATP:(R)-glycerate 3-phosphotransferase (EC 2.7.1.31), encoded by CLJU_c28110 or CLJU_c38380 or MetaCyc_GHMO_2810_MONOMER or MetaCyc_GHMO_3837_MONOMER.
- H(+) + NADH(2-) + 3-hydroxypyruvate <-> D-glycerate + NAD(+) in the intracellular. D-Glycerate:NAD+ 2-oxidoreductase (EC 1.1.1.26, 1.1.1.29, 1.1.1.79, 1.1.1.81), encoded by CLJU_c33430 or MetaCyc_GHMO_3342_MONOMER.
- H(+) + 2-phospho-D-glycerate + ADP <-> D-glycerate + ATP in the intracellular. ATP:(R)-glycerate 2-phosphotransferase (EC 2.7.1.165, 2.7.1.31), encoded by MetaCyc_GHMO_2810_MONOMER.
- H(+) + NADH(2-) + 3-phospho-hydroxypyruvate <-> 3-phospho-D-glycerate + NAD(+) in the intracellular. 3-Phospho-D-glycerate:NAD+ 2-oxidoreductase (EC 1.1.1.95), encoded by CLJU_c00970 or CLJU_c03860 or CLJU_c11580 or CLJU_c11620 or CLJU_c30610 or CLJU_c32780 or MetaCyc_GHMO_3475_MONOMER or MetaCyc_GHMO_4208_MONOMER or MetaCyc_GHMO_97_MONOMER or MetaCyc_GHMO_1158_MONOMER or MetaCyc_GHMO_3277_MONOMER.
- 3-phospho-D-glycerate <-> 2-phospho-D-glycerate in the intracellular. 2-Phospho-D-glycerate 2,3-phosphomutase (EC 5.4.2.1, 5.4.2.4), encoded by CLJU_c23980 or CLJU_c26320 or CLJU_c39120 or MetaCyc_GHMO_2631_MONOMER or MetaCyc_GHMO_3911_MONOMER.
- H(+) + NADH(2-) + lipoylprotein <-> dihydrolipoylprotein + NAD(+) in the intracellular. dihydrolipoylprotein:NAD+ oxidoreductase (EC 1.8.1.4), encoded by CLJU_c37600.
- NH4(+) + dihydrolipoylprotein + (6R)-5,10-methylenetetrahydrofolate <-> (6S)-5,6,7,8-tetrahydrofolate + S(8)-aminomethyldihydrolipoylprotein in the intracellular. S-aminomethyldihydrolipoylprotein:(6S)-tetrahydrofolate aminomethyltransferase (ammonia-forming) (EC 2.1.2.10), encoded by CLJU_c24180 or CLJU_c11500.
- CO(2) + S(8)-aminomethyldihydrolipoylprotein <-> glycine + lipoylprotein in the intracellular. glycine:lipoylprotein oxidoreductase (decarboxylating and acceptor-aminomethylating) (EC 1.4.4.2), encoded by CLJU_c24150 or CLJU_c24160.
- glycine + acetaldehyde <-> L-allothreonine zwitterion in the intracellular. L-Allothreonine acetaldehyde-lyase (EC 4.1.2.48, 4.1.2.49, 4.1.2.5), encoded by CLJU_c26170.
- (6R)-5,10-methylenetetrahydrofolate + H2O + glycine <-> L-serine + (6S)-5,6,7,8-tetrahydrofolate in the intracellular. 5,10-Methylenetetrahydrofolate:glycine hydroxymethyltransferase (EC 2.1.2.1), encoded by CLJU_c11500 or CLJU_c24180 or MetaCyc_GHMO_1150_MONOMER.
- NH4(+) + pyruvate <-> L-serine in the intracellular. L-serine ammonia-lyase (EC 4.2.1.13, 4.3.1.15, 4.3.1.17, 4.3.1.19), encoded by CLJU_c33250 or CLJU_c33260 or CLJU_c15090 or MetaCyc_GHMO_3324_MONOMER or MetaCyc_GHMO_3325_MONOMER.
- H(+) + CMP + 3-sn-phosphatidyl-L-serine <-> a CDP-diacylglycerol + L-serine in the intracellular. CDP-diacylglycerol:L-serine 3-phosphatidyltransferase (EC 2.7.8.8), encoded by CLJU_c02910 or MetaCyc_GHMO_291_MONOMER.
- H2O + D-glyceraldehyde 3-phosphate + L-tryptophan zwitterion <-> L-serine + (1S,2R)-1-C-(indol-3-yl)glycerol 3-phosphate(2-) in the intracellular. L-serine hydro-lyase [adding 1-C-(indol-3-yl)glycerol 3-phosphate; L-tryptophan and glyceraldehyde-3-phosphate-forming] (EC 4.2.1.20), encoded by CLJU_c16120 or CLJU_c16130 or MetaCyc_GHMO_1612_MONOMER or MetaCyc_GHMO_1613_MONOMER.
- L-serine + glyoxylate <-> glycine + 3-hydroxypyruvate in the intracellular. L-Serine:glyoxylate aminotransferase (EC 2.6.1.45), encoded by CLJU_c11500.
- glycine + acetaldehyde <-> L-threonine zwitterion in the intracellular. L-threonine acetaldehyde-lyase (glycine-forming) (EC 4.1.2.48, 4.1.2.5), encoded by CLJU_c26170 or MetaCyc_GHMO_2616_MONOMER.
- NH4(+) + 2-oxobutanoate <-> L-threonine zwitterion in the intracellular. L-threonine ammonia-lyase (2-oxobutanoate-forming) (EC 4.3.1.19), encoded by CLJU_c15090 or MetaCyc_GHMO_1509_MONOMER.
- O-phosphonato-L-homoserine(2-) + H2O <-> L-threonine zwitterion + phosphate in the intracellular. O-phospho-L-homoserine phosphate-lyase (adding water;L-threonine-forming) (EC 4.2.3.1, 4.2.99.2), encoded by CLJU_c33180 or CLJU_c40360 or MetaCyc_GHMO_3317_MONOMER or MetaCyc_GHMO_4035_MONOMER.
- 2 H(+) + NADH(2-) + L-2-amino-3-oxobutanoate <-> L-threonine zwitterion + NAD(+) in the intracellular. L-threonine:NAD+ oxidoreductase (EC 1.1.1.103), no gene assigned.
- H2O + O-phospho-L-serine <-> L-serine + phosphate in the intracellular. O-phospho-L-serine phosphohydrolase (EC 3.1.3.2, 3.1.3.26, 3.1.3.3, 3.1.3.8), encoded by MetaCyc_GHMO_936_MONOMER.
- H2O + L-cystathionine dizwitterion <-> homocysteine zwitterion + L-serine in the intracellular. L-serine hydro-lyase (adding homocysteine; L-cystathionine-forming) (EC 4.2.1.22), no gene assigned.
- homocysteine zwitterion + betaine <-> N,N-dimethylglycine zwitterion + L-methionine zwitterion in the intracellular. Trimethylaminoacetate:L-homosysteine S-methyltransferase (EC 2.1.1.5), encoded by CLJU_c06650 or CLJU_c07500 or CLJU_c07550 or CLJU_c20620 or CLJU_c20690.
- H2O + L-cystathionine dizwitterion <-> NH4(+) + 2-oxobutanoate + L-cysteine zwitterion in the intracellular. L-cystathionine cysteine-lyase (deaminating; 2-oxobutanoate-forming) (EC 4.4.1.1), encoded by MetaCyc_GHMO_2760_MONOMER.
- NH4(+) + hydrogen peroxide + methylglyoxal <-> ammonioacetone + H2O + dioxygen in the intracellular. aminoacetone:oxygen oxidoreductase(deaminating) (EC 1.4.3.21, 1.4.3.4), no gene assigned.
- 2-oxoglutarate + O-phospho-L-serine <-> 3-phospho-hydroxypyruvate + L-glutamate in the intracellular. 3-Phosphoserine:2-oxoglutarate aminotransferase (EC 2.6.1.52), encoded by MetaCyc_GHMO_96_MONOMER.

Subsystem: Glycine, serine and threonine metabolism